A KEGG organism pathway
Organism: Heterobasidion irregulare (Eukaryotes > Fungi > Basidiomycetes > Agaricomycetes)
Projected from a reference pathway through KEGG orthologs, so not all of it need apply to this organism.
Only part of this genome's gene assignments is listed here.

Genes:
  HETIRDRAFT_155713: glycoside hydrolase family 3 protein [K01207; EC 3.2.1.52]

Name of this pathway: beta-Lactam resistance - Heterobasidion irregulare
KEGG pathway hir01501
Class: Human Diseases > Drug resistance: antimicrobial

The beta-lactam antibiotics are the most widely used group of antibiotics, which exert their effect by interfering with the structural crosslinking of peptidoglycans in bacterial cell walls. Over the past decades, a rapid increase in the number of beta-lactam-resistant clinical isolates is observed. Bacterial resistance to beta-lactam antibiotics can be achieved by any of the following strategies: producing inactivating enzymes called beta-lactamases, altering the beta-lactam targets of penicillin-binding proteins (PBPs), reducing transport of beta-lactams into the periplasmic space via changes in porins, and using the mechanisms for exclusion of beta-lactams by way of efflux pumps. Resistance may result from intrinsic properties of organisms, through gene mutations, and through plasmid- and transposon-specified genes.
